Organism: Sharpea azabuensis. Proteins placed by automatic annotation (unreviewed entries).

Member: tRNA-guanosine(34) preQ1 transglycosylase (EC 2.4.2.29). Genes: tgt (SAMN04487834_10202, A0A1H6TBP9)
  7-aminomethyl-7-carbaguanine + guanosine(34) in tRNA = 7-aminomethyl-7-carbaguanosine(34) in tRNA + guanine [RHEA:24104]
Member: S-adenosylmethionine:tRNA ribosyltransferase-isomerase (EC 2.4.99.17). Genes: queA (SAMN04487834_10203, A0A1H6SZF9)
  7-aminomethyl-7-carbaguanosine(34) in tRNA + S-adenosyl-L-methionine = epoxyqueuosine(34) in tRNA + adenine + L-methionine + 2 H(+) [RHEA:32155]
Member: epoxyqueuosine reductase (EC 1.17.99.6). Genes: queH (SAMN04487834_10204, A0A1H6SZI7)
  epoxyqueuosine(34) in tRNA + AH2 = queuosine(34) in tRNA + A + H2O [RHEA:32159]

Pathway: tRNA-queuosine biosynthesis (trna modification) in Sharpea azabuensis.
